Molybdopterin biosynthesis in Branchiostoma lanceolatum

Class: Cofactor biosynthesis. Proteins placed by automatic annotation (unreviewed entries).

Member: molybdopterin synthase (EC 2.8.1.12). Genes: MOCS2 (BLAG_LOCUS14096, A0A8K0EN79)
  2 [molybdopterin-synthase sulfur-carrier protein]-C-terminal-Gly-aminoethanethioate + cyclic pyranopterin phosphate + H2O = molybdopterin + 2 [molybdopterin-synthase sulfur-carrier protein]-C-terminal Gly-Gly + 2 H(+) [RHEA:26333]
Member: molybdopterin molybdotransferase (EC 2.10.1.1); molybdopterin adenylyltransferase (EC 2.7.7.75). Genes: GPHN (BLAG_LOCUS17542, A0A8J9ZV08)
  adenylyl-molybdopterin + molybdate = Mo-molybdopterin + AMP + H(+) [RHEA:35047]
  molybdopterin + ATP + H(+) = adenylyl-molybdopterin + diphosphate [RHEA:31331]
Member: cyclic pyranopterin monophosphate synthase (EC 4.6.1.17); GTP 3',8-cyclase (EC 4.1.99.22). Genes: MOCS1 (BLAG_LOCUS18151, A0A8J9ZWF8)
  (8S)-3',8-cyclo-7,8-dihydroguanosine 5'-triphosphate = cyclic pyranopterin phosphate + diphosphate [RHEA:49580]
  GTP + AH2 + S-adenosyl-L-methionine = (8S)-3',8-cyclo-7,8-dihydroguanosine 5'-triphosphate + 5'-deoxyadenosine + L-methionine + A + H(+) [RHEA:49576]
